Ligand: EPHB6
Organism: Callithrix jacchus

Receptors in cell-cell communication lists:
EFNA4: listed by ConnectomeDB2025; inferred from the human pair; PMID 22568954
EFNB2: listed by ConnectomeDB2025; inferred from the human pair; PMID 22568954
EFNB3: listed by ConnectomeDB2025; inferred from the human pair; PMID 22568954
EPHA2: listed by ConnectomeDB2025; inferred from the human pair; PMID 21737611
EPHB2: listed by ConnectomeDB2025; inferred from the human pair; PMID 21737611